A KEGG organism pathway
Organism: Lolium perenne (perennial ryegrass) (Eukaryotes > Plants > Monocots > Grass family)
Derived from the reference map by orthology, which does not show that the pathway is active here.

## Reactions
* Cinnamoyl-CoA => p-Coumaroyl-CoA. Cinnamoyl-CoA + [Reduced NADPH---hemoprotein reductase] + Oxygen <=> p-Coumaroyl-CoA + [Oxidized NADPH---hemoprotein reductase] + H2O (R08815, EC 1.14.14.91). Catalysed by trans-cinnamate 4-monooxygenase: 127308266, 127333043, 127341127, 127344797.
* p-Coumaroyl-CoA => 4-Coumaroylshikimate. p-Coumaroyl-CoA + Shikimate <=> CoA + 4-Coumaroylshikimate (R02416, EC 2.3.1.133). Catalysed by shikimate O-hydroxycinnamoyltransferase: 127294551, 127297272, 127297386, 127301529, 127305762, 127306640, 127313857, 127315984, 127316199, 127316482, 127317247, 127317924, 127317929, 127318569, 127336648, 127337163, 127345803.
* 4-Coumaroylshikimate => 5-O-Caffeoylshikimic acid. 4-Coumaroylshikimate + [Reduced NADPH---hemoprotein reductase] + Oxygen <=> 5-O-Caffeoylshikimic acid + [Oxidized NADPH---hemoprotein reductase] + H2O (R06582, EC 1.14.14.96). Catalysed by 5-O-(4-coumaroyl)-D-quinate 3'-monooxygenase: 127318794, 127344160.
* 5-O-Caffeoylshikimic acid => Caffeoyl-CoA. 5-O-Caffeoylshikimic acid + CoA <=> Caffeoyl-CoA + Shikimate (R07433, EC 2.3.1.133). Catalysed by shikimate O-hydroxycinnamoyltransferase: 127294551, 127297272, 127297386, 127301529, 127305762, 127306640, 127313857, 127315984, 127316199, 127316482, 127317247, 127317924, 127317929, 127318569, 127336648, 127337163, 127345803.
* Caffeoyl-CoA => Feruloyl-CoA. S-Adenosyl-L-methionine + Caffeoyl-CoA <=> S-Adenosyl-L-homocysteine + Feruloyl-CoA (R01942, EC 2.1.1.104). Catalysed by caffeoyl-CoA O-methyltransferase: 127302028, 127318074.
* p-Coumaroyl-CoA => p-Coumaroyl quinic acid. p-Coumaroyl-CoA + Quinate <=> CoA + p-Coumaroyl quinic acid (R07432, EC 2.3.1.133). Catalysed by shikimate O-hydroxycinnamoyltransferase: 127294551, 127297272, 127297386, 127301529, 127305762, 127306640, 127313857, 127315984, 127316199, 127316482, 127317247, 127317924, 127317929, 127318569, 127336648, 127337163, 127345803.
* p-Coumaroyl quinic acid => Chlorogenate. p-Coumaroyl quinic acid + [Reduced NADPH---hemoprotein reductase] + Oxygen <=> Chlorogenate + [Oxidized NADPH---hemoprotein reductase] + H2O (R04342, EC 1.14.14.96). Catalysed by 5-O-(4-coumaroyl)-D-quinate 3'-monooxygenase: 127318794, 127344160.
* Chlorogenate => Caffeoyl-CoA. Caffeoyl-CoA + Quinate <=> CoA + Chlorogenate (R01945, EC 2.3.1.133). Catalysed by shikimate O-hydroxycinnamoyltransferase: 127294551, 127297272, 127297386, 127301529, 127305762, 127306640, 127313857, 127315984, 127316199, 127316482, 127317247, 127317924, 127317929, 127318569, 127336648, 127337163, 127345803.
* p-Coumaroyl-CoA => Bisdemethoxycurcumin. 2 p-Coumaroyl-CoA + Malonyl-CoA + H2O <=> 3 CoA + Bisdemethoxycurcumin + 2 CO2 (R10233, EC 2.3.1.211). Catalysed by bisdemethoxycurcumin synthase: 127309512, 127312080, 127313586, 127313588, 127313848, 127313864, 127314014, 127315453, 127315989, 127322832, 127329572, 127330127, 127333325, 127333343, 127333788, 127338131, 127340625, 127348446.

Name of this pathway: Stilbenoid, diarylheptanoid and gingerol biosynthesis - Lolium perenne (perennial ryegrass)
KEGG pathway lper00945
Class: Metabolism > Biosynthesis of other secondary metabolites

Stilbenoids are a group of phenolic compounds, biosynthetically interrelated through their common origin from a C6-C2-C6 intermediate, such as resveratol found in grapes. Stilbenoids can also exist as glycosides (e.g., piceid). Combretastatins are potentially useful stilbenoid natural products with known antitumor activity. Diarylheptanoid is a compound group having phenyl rings at 1,7 positions of n-heptane (C6-C7-C6), such as curcumin found in the ginger family. [6]-Gingerol is a major active component of ginger and has diverse pharmacologic effects.
